Phosphatidylcholine biosynthesis in Amblyomma aureolatum

Class: Phospholipid metabolism. Proteins placed by automatic annotation (unreviewed entries).

Other members. Genes: A0A1E1X7D0
